Pathway: ABC transporters - Flavobacterium ammoniigenes
KEGG pathway fan02010
Organism: Flavobacterium ammoniigenes (Prokaryotes > Bacteria > Bacteroidota > Flavobacterium)
The steps and any description are KEGG's general ones. This genome's genes are matched to them by orthology.
Class: Environmental Information Processing > Membrane transport

Interactions and regulation (reference wiring, genes placed by orthology)
Key: -> activation, -| inhibition, => induced expression, =| repressed expression, --- binding, -+- dissociation, ..> indirect effect, -/- lost interaction, ... state change.
Lipoprotein is linked to the complex of lolD + GENT5_04210 [lolC_E_F]/GENT5_09030 [lolC_E_F] (relation type not given)
Lipopolysaccharide is linked to the complex of lptB + GENT5_18760 [lptG] + GENT5_14360 [lptF] (relation type not given)
Phospholipid is linked to the complex of GENT5_09370 [mlaF] + GENT5_09380 [mlaE] + GENT5_16840 [mlaD] (relation type not given)

Genes
GENT5_16840: organic solvent ABC transporter substrate-binding protein [K02067]
GENT5_09380: ABC transporter permease [K02066]
GENT5_09370: phosphonate ABC transporter ATP-binding protein [K02065]
GENT5_04210: membrane protein [K09808]
GENT5_09030: permease [K09808]
lolD (GENT5_19020): lipoprotein-releasing system ATP-binding protein LolD [K09810; EC 7.6.2.-]
GENT5_14360: hypothetical protein [K07091]
GENT5_18760: membrane protein [K11720]
lptB (GENT5_10440): ABC transporter ATP-binding protein [K06861; EC 7.5.2.5]
ftsX (GENT5_03400): cell division protein FtsX [K09811]
ftsE (GENT5_19820): phosphonate ABC transporter ATP-binding protein [K09812]
msbA (GENT5_11340): antibiotic ABC transporter ATP-binding protein [K11085; EC 7.5.2.6]
GENT5_18400: ABC transporter [K18889]
GENT5_18330: xenobiotic ABC transporter ATP-binding protein [K18890]
